Organism: Dioscorea dumetorum
Source: MapMan bin assignment (PLAZA 5.0)

Genes assigned to this bin (3):
- DDU571G0006
- DDU693G0099
- DDU506G0051

MapMan bin: Cellular respiration > tricarboxylic acid cycle > succinate dehydrogenase complex > components > component SDH7
Identifier: 2.3.6.1.7
Parent bin: Cellular respiration > tricarboxylic acid cycle > succinate dehydrogenase complex > components
